Glycerol degradation via glycerol kinase pathway in Corynebacterium phocae

Class: Polyol metabolism. Proteins placed by automatic annotation (unreviewed entries).

Sub-pathway: sn-glycerol 3-phosphate from glycerol
Step 1 of 1: glycerol kinase (EC 2.7.1.30). Genes: glpK (CPHO_11600, A0A1L7D5T0)
  glycerol + ATP = sn-glycerol 3-phosphate + ADP + H(+) [RHEA:21644]
